Organism: Cajanus Cajan
Source: PigeonpeaCyc enzyme list, placed on PMN pathways by enzyme name (computationally predicted pathway/genome database)

Steps:
1. L-glutamine + H2O => L-glutamate + ammonia + H+ (EC 3.5.1.38, 3.5.1.2)
   enzyme: glutaminase, encoded by CAJAN_19428.1, CAJAN_20172.1, CAJAN_24250.1, CAJAN_23708.1, CAJAN_44248.1, CAJAN_08346.1, CAJAN_26827.1, CAJAN_08831.1, CAJAN_11547.1, CAJAN_31923.1, CAJAN_04622.1, CAJAN_47997.1, CAJAN_13621.1, CAJAN_06705.1, CAJAN_07238.1, CAJAN_48193.1, CAJAN_30166.1, CAJAN_47170.1, CAJAN_33561.1, CAJAN_37890.1, CAJAN_46050.1, CAJAN_15556.1, CAJAN_35173.1
2. L-glutamate + ATP => γ-L-glutamyl 5-phosphate + ADP (EC 2.7.2.11)
   enzyme: glutamate 5-kinase, encoded by CAJAN_20389.1, CAJAN_42965.1, CAJAN_12430.1, CAJAN_36043.1
3. γ-L-glutamyl 5-phosphate + NADPH + H+ => L-glutamate 5-semialdehyde + phosphate + NADP+ (EC 1.2.1.41)
   enzyme: glutamate-5-semialdehyde dehydrogenase, encoded by CAJAN_20389.1, CAJAN_42965.1, CAJAN_12430.1, CAJAN_36043.1
4. an electron-transfer quinone + L-proline [in] => an electron-transfer quinol + H+ [in] + (S)-1-pyrroline-5-carboxylate [in] (EC 1.5.5.2; location: inner membrane (sensu Gram-negative Bacteria))
   enzyme: proline dehydrogenase, encoded by CAJAN_20139.1, CAJAN_35236.1, CAJAN_29609.1
5. H+ + H2O + (S)-1-pyrroline-5-carboxylate <=> L-glutamate 5-semialdehyde (spontaneous)
6. L-glutamate + L-glutamate 5-semialdehyde => L-ornithine + 2-oxoglutarate (EC 2.6.1.13)
   enzyme: ornithine aminotransferase, encoded by CAJAN_37664.1
   follows step 3
7. H2O + L-arginine => urea + L-ornithine (EC 3.5.3.1)
   enzyme: arginase, encoded by CAJAN_20551.1
8. L-ornithine + carbamoyl phosphate <=> H+ + L-citrulline + phosphate (EC 2.1.3.3)
   enzyme: ornithine carbamoyltransferase, encoded by CAJAN_18661.1
   follows step 6

Genes (33): CAJAN_19428.1, CAJAN_20172.1, CAJAN_24250.1, CAJAN_23708.1, CAJAN_44248.1, CAJAN_08346.1, CAJAN_26827.1, CAJAN_08831.1, CAJAN_11547.1, CAJAN_31923.1, CAJAN_04622.1, CAJAN_47997.1, CAJAN_13621.1, CAJAN_06705.1, CAJAN_07238.1, CAJAN_48193.1, CAJAN_30166.1, CAJAN_47170.1, CAJAN_33561.1, CAJAN_37890.1, CAJAN_46050.1, CAJAN_15556.1, CAJAN_35173.1, CAJAN_20389.1, CAJAN_42965.1, CAJAN_12430.1, CAJAN_36043.1, CAJAN_20139.1, CAJAN_35236.1, CAJAN_29609.1, CAJAN_37664.1, CAJAN_20551.1, CAJAN_18661.1

Pathway name: L-citrulline biosynthesis

Identifier: CITRULBIO-PWY
Pathway class: L-citrulline Biosynthesis
Linked pathways: L-proline -> L-proline biosynthesis I; L-glutamine -> L-glutamine biosynthesis I
Evidence in the reference record: computational

Summary (from the reference record of this pathway):
General Information: L-citrulline is a non-standard amino acid that is not normally incorporated into proteins during protein synthesis. The name citrulline was coined in 1930 from Citrullus lanatus var lanatus, the Latin name of the watermelon, from which it was first isolated. Citrulline might be an import metabolite involved in the shuttling of nitrogen between the mitochondrion and chloroplast. The existence of an ornithine-citrulline shuttle has been speculated. This shuttle would allow the safe transport of the toxic metabolite ammonia in the form of amino acids. The ornithine-citrulline shuttle also provides a means for the transport of carbon dioxide from mitochondria to plastids [PMID 16143558]. L-ornithine is an important precursor in the biosynthesis of polyamines. Note on the pathway's relevance in Arabidopsis: To the best of our knowledge, the pathway presented here has not been confirmed although all the steps of which it is composed have enzymes associated to them (experimentally demonstrated or not). For this reason, we have kept this pathway in the database until further evidence proves or disprove its existence. In plants, the conversion of L-glutamate to L-glutamate-5-semialdehyde is catalyzed by a bifunctional enzyme, δ1-pyrroline-5-carboxylate synthetase, that has both γ-glutamyl kinase and γ-glutamyl phosphate reductase activities [PMID 9223347].
